Receptor: K4CP81
Organism: Solanum lycopersicum

Ligands in cell-cell communication lists:
1. K4DB75: listed by PlantPhoneDB; from orthologs